Galactose metabolism in Exiguobacterium sibiricum 255 15
Subsystem of EMBL GEMs Exiguobacterium sibiricum 255 15, a genome-scale metabolic model of Exiguobacterium sibiricum 255 15. It holds 4 reactions and 2 genes.
The model file names no subsystems; reactions are grouped by the subsystem or pathway that their identifiers have in BiGG, VMH, KEGG or MetaCyc, so a group may be only a fragment of its pathway.

1. Galactose 1 phosphate uridylyltransferase (GALT), EC 2.7.7.64
   Alpha-D-Galactose 1-phosphate + H+ + UTP <=> Diphosphate + UDPgalactose  (cytosol)
   Genes: WP_012369287.1

2. Raffinose galactohydrolase (RAFGH), EC 3.2.1.22
   H2O + Raffinose => D-Galactose + Sucrose  (cytosol)
   Genes: WP_012369284.1

3. Beta-glucuronidase (tryptophanyl) (GLCAASE3)
   H2O + Tryptophanyl-beta-D-glucuronide => D-Glucuronate + H+ + L-Tryptophan  (cytosol)

4. Glucuronosyltransferase (tryptophanyl) (GLCURT)
   L-Tryptophan + UDP-D-glucuronate <=> UDP + Tryptophanyl-beta-D-glucuronide  (cytosol)

Genes: WP_012369287.1, WP_012369284.1